Secondary metabolism > terpenoids > carotenoid biosynthesis > carotenes > phytoene desaturase (PDS)
Miscanthus sinensis, MapMan bin assignment (PLAZA 5.0)

Identifier: 9.1.6.1.2
Parent bin: Secondary metabolism > terpenoids > carotenoid biosynthesis > carotenes

Genes assigned to this bin (4):
- Misin01G458800
- Misin02G453200
- Misin11G228100
- Misin12G241800
